A KEGG organism pathway
Organism: Glutamicibacter protophormiae (Prokaryotes > Bacteria > Actinomycetota > Glutamicibacter)
The steps and any description are KEGG's general ones. This genome's genes are matched to them by orthology.
Only part of this genome's gene assignments is listed here.

Reactions:
  Succinate + Quinone => Fumarate + Hydroquinone. Quinone + Succinate <=> Hydroquinone + Fumarate (R02164, EC 1.3.5.1). Catalysed by succinate dehydrogenase flavoprotein subunit: JQN66_03810, JQN66_09345; succinate dehydrogenase iron-sulfur subunit: JQN66_03805; succinate dehydrogenase cytochrome b subunit: sdhC (JQN66_03820).

Other genes on the map:
  JQN66_10635: cytochrome ubiquinol oxidase subunit I [K00425; EC 7.1.1.7]
  cydB (JQN66_10630): cytochrome d ubiquinol oxidase subunit II [K00426; EC 7.1.1.7]
  JQN66_12210: RNA degradosome polyphosphate kinase [K00937; EC 2.7.4.1]
  JQN66_00410: inorganic diphosphatase [K01507; EC 3.6.1.1]
  atpB (JQN66_06530): F-type H+-transporting ATPase subunit a [K02108]
  JQN66_06550: F0F1 ATP synthase subunit alpha [K02111; EC 7.1.2.2, 7.2.2.1]
  atpD (JQN66_06560): F0F1 ATP synthase subunit beta [K02112; EC 7.1.2.2, 7.2.2.1]
  JQN66_06565: F0F1 ATP synthase subunit epsilon [K02114]
  JQN66_06555: F0F1 ATP synthase subunit gamma [K02115]
  JQN66_09875: protoheme IX farnesyltransferase [K02257; EC 2.5.1.141]
  JQN66_09860: heme A synthase [K02259; EC 1.17.99.9]
  ctaD (JQN66_08560): cytochrome c oxidase subunit I [K02274; EC 7.1.1.9]
  coxB (JQN66_08565): cytochrome c oxidase subunit II [K02275; EC 7.1.1.9]
  JQN66_08530: heme-copper oxidase subunit III [K02276; EC 7.1.1.9]
  JQN66_03920: FAD-dependent oxidoreductase [K03885; EC 1.6.5.9]
  JQN66_08535: c-type cytochrome [K03889; EC 7.1.1.8]
  JQN66_08540: Rieske 2Fe-2S domain-containing protein [K03890; EC 7.1.1.8]
  JQN66_08545: ubiquinol-cytochrome c reductase cytochrome b subunit [K03891; EC 7.1.1.8]
  JQN66_08555: cytochrome c oxidase subunit 4 [K27109; EC 7.1.1.9]

This pathway is Oxidative phosphorylation - Glutamicibacter protophormiae.
KEGG pathway gpr00190
Class: Metabolism > Energy metabolism

Modules complete in this genome:
  Succinate dehydrogenase, prokaryotes (M00149)
  Cytochrome bc1 complex respiratory unit (M00151)
  Cytochrome c oxidase, prokaryotes (M00155)
  F-type ATPase, prokaryotes and chloroplasts (M00157)
